Organism: Arthrobacter crusticola. Proteins placed by automatic annotation (unreviewed entries).

Member: N-acetylmuramic acid 6-phosphate etherase (EC 4.2.1.126). Genes: murQ (E2F48_05025, A0A4R5U0F4)
  N-acetyl-D-muramate 6-phosphate + H2O = N-acetyl-D-glucosamine 6-phosphate + (R)-lactate [RHEA:26410]

Pathway: N-acetylmuramate degradation (amino-sugar metabolism) in Arthrobacter crusticola.
